Solute transport > carrier-mediated transport > MFS superfamily > DHA-1 family > phosphate transporter (PHT5)
Trochodendron aralioides, MapMan bin assignment (PLAZA 5.0)

Identifier: 24.2.2.2.3
Parent bin: Solute transport > carrier-mediated transport > MFS superfamily > DHA-1 family

Genes assigned to this bin (2):
- TAR375G0372
- TAR629G2591
